A KEGG organism pathway
Organism: Hydrogenophaga taeniospiralis (Prokaryotes > Bacteria > Betaproteobacteria > Hydrogenophaga)
Projected from a reference pathway through KEGG orthologs, so not all of it need apply to this organism.

[Reactions]
Ethylbenzene => Styrene. Ethylbenzene <=> Styrene + 2 H+ (R05424, EC 1.14.12.12). Catalysed by naphthalene 1,2-dioxygenase ferredoxin component: KI616_03145.
Ethylbenzene => (S)-1-Phenylethanol. Ethylbenzene + Oxygen + NADH + H+ <=> (S)-1-Phenylethanol + NAD+ + H2O (R05425, EC 1.14.12.12). Catalysed by naphthalene 1,2-dioxygenase ferredoxin component: KI616_03145.
Acetophenone => 2-Hydroxyacetophenone. 2 Acetophenone + Oxygen <=> 2 2-Hydroxyacetophenone (R05427, EC 1.14.12.12). Catalysed by naphthalene 1,2-dioxygenase ferredoxin component: KI616_03145.
Benzoylacetyl-CoA => Acetyl-CoA + Benzoyl-CoA. Benzoylacetyl-CoA + CoA <=> Benzoyl-CoA + Acetyl-CoA (R05506, EC 2.3.1.16). Catalysed by acetyl-CoA acyltransferase: KI616_20440, KI616_21675, KI616_23545.
(S)-1-Phenylethanol => Acetophenone. (S)-1-Phenylethanol + Oxygen + NADH + H+ <=> Acetophenone + NAD+ + 2 H2O (R05426, EC 1.14.12.12). Catalysed by naphthalene 1,2-dioxygenase ferredoxin component: KI616_03145.

This pathway is Ethylbenzene degradation - Hydrogenophaga taeniospiralis.
KEGG pathway htn00642
Class: Metabolism > Xenobiotics biodegradation and metabolism
